mTOR signaling pathway
Ictidomys tridecemlineatus, Rat Genome Database Pathway Ontology annotations

The mTOR signaling pathway regulates cellular processes such as translation, ribosome biogenesis, cell growth and autophagy and is regulated by or responds to growth factors, energy metabolites and/or levels of nutrients.

Identifier: PW:0000180
Parent terms: is a pathway pertinent to DNA replication and repair, cell cycle, maintenance of genomic integrity, RNA and protein biosynthesis; part of energy homeostasis pathway
Evidence codes: ISO sequence orthology

Genes annotated directly (43):
- Akt1s1 (AKT1 substrate 1): ISO from PID; ISO PMID:19339977
- Castor1 (cytosolic arginine sensor for mTORC1 subunit 1): ISO PMID:27015302
- Castor2 (cytosolic arginine sensor for mTORC1 subunit 2): ISO PMID:27015302
- Cxcl8 (C-X-C motif chemokine ligand 8): ISO PMID:26078356
- Depdc5 (DEP domain containing 5, GATOR1 subcomplex subunit): ISO PMID:24698685
- Deptor (DEP domain containing MTOR interacting protein): ISO from PID; ISO PMID:22500797
- Eif4ebp1 (eukaryotic translation initiation factor 4E binding protein 1): ISO from PID; ISO PMID:16885148
- Fkbp1a (FKBP prolyl isomerase 1A): ISO PMID:22500797
- Flcn (folliculin): ISO PMID:27076075
- Fnip1 (folliculin interacting protein 1): ISO PMID:27076075
- Fnip2 (folliculin interacting protein 2): ISO PMID:27076075
- Lamtor1 (late endosomal/lysosomal adaptor, MAPK and MTOR activator 1): ISO PMID:24698685
- Lamtor2 (late endosomal/lysosomal adaptor, MAPK and MTOR activator 2): ISO PMID:24698685
- Lamtor3 (late endosomal/lysosomal adaptor, MAPK and MTOR activator 3): ISO PMID:24698685
- Lamtor4 (late endosomal/lysosomal adaptor, MAPK and MTOR activator 4): ISO PMID:24698685
- Lamtor5 (late endosomal/lysosomal adaptor, MAPK and MTOR activator 5): ISO PMID:24698685
- Lpin1 (lipin 1): ISO PMID:11792863
- Mapkap1 (MAPK associated protein 1): ISO from PID; ISO PMID:19339977
- Mios (meiosis regulator for oocyte development): ISO PMID:24698685
- Mlst8 (MTOR associated protein MLST8): ISO from PID; ISO PMID:12718876
- Mtor (mechanistic target of rapamycin kinase): ISO from PID; ISO PMID:16885148; ISO PMID:17110594
- Nprl2 (NPR2 like, GATOR1 complex subunit): ISO PMID:24698685
- Nprl3 (NPR3 like, GATOR1 complex subunit): ISO PMID:24698685
- Prr5 (proline rich 5): ISO from PID; ISO PMID:22500797
- Prr5l (proline rich 5 like): ISO PMID:22500797
- Rheb (Ras homolog, mTORC1 binding): ISO from PID; ISO PMID:16354680; ISO PMID:16885148
- Rictor (RPTOR independent companion of MTOR complex 2): ISO from PID; ISO PMID:16885148; ISO PMID:17110594
- Rps6kb1 (ribosomal protein S6 kinase B1): ISO from PID; ISO PMID:11574531; ISO PMID:16885148
- Rps6kb2 (ribosomal protein S6 kinase B2): ISO PMID:11574531; ISO PMID:16885148
- Rptor (regulatory associated protein of MTOR complex 1): ISO from PID; ISO PMID:16885148; ISO PMID:17110594
- Rraga (Ras related GTP binding A): ISO from PID; ISO PMID:19339977
- Rragb (Ras related GTP binding B): ISO from PID; ISO PMID:19339977
- Rragc (Ras related GTP binding C): ISO from PID; ISO PMID:19339977
- Rragd (Ras related GTP binding D): ISO from PID; ISO PMID:19339977
- Sesn2 (sestrin 2): ISO PMID:27076075
- Slc7a5 (solute carrier family 7 member 5): ISO PMID:25049270
- Tbc1d7 (TBC1 domain family member 7): ISO PMID:26159692
- Telo2 (telomere maintenance 2): ISO PMID:22500797
- Tsc1 (TSC complex subunit 1): ISO from PID; ISO PMID:16885148
- Tsc2 (TSC complex subunit 2): ISO from PID; ISO PMID:12869586; ISO PMID:16885148
- Tti1 (TELO2 interacting protein 1): ISO PMID:22500797
- Wdr24 (WD repeat domain 24): ISO PMID:24698685
- Wdr59 (WD repeat domain 59): ISO PMID:24698685

Genes annotated directly: ISO from PID (51):
Akt1, Atg13, Bnip3, Braf, Ccne1, Cdk2, Clip1, Cycs, Ddit4, Eef2, Eef2k, Eif4a1, Eif4b, Eif4e, Fbxw11, Hras, Ikbkb, Irs1, LOC101972385, Map2k1, Map2k2, Mapk1, Mapk3, Nras, Pdcd4,
Pdpk1, Pld1, Pld2, Pml, Poldip3, Ppargc1a, Prkca, Pxn, Rac1, Raf1, Rb1cc1, Rhoa, Rps6ka1, Rrn3, Sfn, Sgk1, Srebf1, Ulk1, Ulk2, Ywhab, Ywhae, Ywhag, Ywhah, Ywhaq, Ywhaz,
Yy1
